L-threonine biosynthesis in Humisphaera borealis

Class: Amino-acid biosynthesis. Proteins placed by automatic annotation (unreviewed entries).

Sub-pathway: L-threonine from L-aspartate
Step 1 of 5: aspartate kinase (EC 2.7.2.4). Genes: IPV69_17570 (A0A7M2WSA9)
  L-aspartate + ATP = 4-phospho-L-aspartate + ADP [RHEA:23776]
Step 2 of 5: aspartate-semialdehyde dehydrogenase (EC 1.2.1.11). Genes: asd (IPV69_12605, A0A7M2X5Q6)
  L-aspartate 4-semialdehyde + phosphate + NADP(+) = 4-phospho-L-aspartate + NADPH + H(+) [RHEA:24284]
Step 3 of 5: homoserine dehydrogenase (EC 1.1.1.3). Genes: IPV69_12665 (A0A7M2X531)
  L-homoserine + NADP(+) = L-aspartate 4-semialdehyde + NADPH + H(+) [RHEA:15761]
